Protein ubiquitination in Drosophila ananassae

Class: Protein modification. Proteins placed by automatic annotation (unreviewed entries).

Other members. Genes: Dana\GF18697 (GF18697, B3LX35), Dana\GF17585 (GF17585, B3LX48), Dana\GF16744 (GF16744, B3LZ48), Dana\GF17752 (GF17752, B3M034), Dana\GF16088 (GF16088, B3M134), Dana\GF10444 (GF10444, B3M3M0), Dana\GF23937 (GF23937, B3M462), Dana\GF23936 (GF23936, B3M463), Dana\GF24522 (GF24522, B3M4B1), Dana\GF10539 (GF10539, B3M4J8), Dana\GF24467 (GF24467, B3M4Z7), Dana\GF24399 (GF24399, B3M5I4), Dana\GF10184 (GF10184, B3M6T5), Dana\GF10719 (GF10719, B3M6Y6), Dana\GF23700 (GF23700, B3M714), Dana\GF24233 (GF24233, B3M7Z5), Dana\GF24221 (GF24221, B3M814), Dana\GF10363 (GF10363, B3M9T6), Dana\GF24099 (GF24099, B3M9V0), Dana\GF11487 (GF11487, B3MCI3), Dana\GF12947 (GF12947, B3MDG5), Dana\GF13016 (GF13016, B3MED8), Dana\GF11848 (GF11848, B3MFF1), Dana\GF12644 (GF12644, B3MH30), Dana\GF11136 (GF11136, B3MHI5), Dana\GF13750 (GF13750, B3MI14), Dana\GF11657 (GF11657, B3MIF7), Dana\GF11645 (GF11645, B3MIH5), Dana\GF13253 (GF13253, B3MIX3), Dana\GF14597 (GF14597, B3MJD3), Dana\GF14454 (GF14454, B3MKU1), Dana\GF15481 (GF15481, B3ML73), Dana\GF15622 (GF15622, B3MN38), Dana\GF15650 (GF15650, B3MNH3), Dana\GF14691 (GF14691, B3MNR4), Dana\GF14121 (GF14121, B3MPQ1), Dana\GF21176 (GF21176, B3MQX8), Dana\GF21293 (GF21293, B3MRI6), Dana\GF22986 (GF22986, B3MSW8), Dana\GF21698 (GF21698, B3MV49), Dana\GF22449 (GF22449, B3MWG9), Dana\GF22529 (GF22529, B3MWN3), Dana\GF19414 (GF19414, B3MXM6), Dana\GF21923 (GF21923, B3MZ08), Dana\GF22262 (GF22262, B3MZ49), Dana\GF19190 (GF19190, B3MZJ8), Dana\GF19087 (GF19087, B3MZP6), Dana\GF21816 (GF21816, B3N0B2), Dana\GF15965 (GF15965, B3N114), Dana\GF19745 (GF19745, B3N1Q8), Dana\GF25100 (GF25100, B3N297), Dana\GF27968 (GF27968, A0A0P8XX37), Dana\GF26426 (GF26426, A0A0P8ZY23)
